N(7)-methylguanine-tRNA biosynthesis in Pseudoscardovia suis

Class: tRNA modification. Proteins placed by automatic annotation (unreviewed entries).

Member: tRNA (guanine(46)-N(7))-methyltransferase (EC 2.1.1.33). Genes: trmB (PSSU_1078, A0A261EWB5)
  guanosine(46) in tRNA + S-adenosyl-L-methionine = N(7)-methylguanosine(46) in tRNA + S-adenosyl-L-homocysteine [RHEA:42708]
